Alanine and Aspartate Metabolism in Ferrimonas marina DSM 16917
Subsystem of EMBL GEMs Ferrimonas marina DSM 16917, a genome-scale metabolic model of Ferrimonas marina DSM 16917. It holds 8 reactions and 10 genes.
The model file names no subsystems; reactions are grouped by the subsystem or pathway that their identifiers have in BiGG, VMH, KEGG or MetaCyc, so a group may be only a fragment of its pathway.

- L-Alanine ⇌ D-Alanine in the cytosol. Alanine racemase (EC 5.1.1.1), encoded by WP_067664118.1 or WP_082766792.1.
- 2-Oxoglutarate + L-Alanine ⇌ L-Glutamate + Pyruvate in the cytosol. L-alanine transaminase (EC 2.6.1.2), encoded by WP_067665953.1.
- 2-Oxoglutarate + L-Aspartate ⇌ L-Glutamate + Oxaloacetate in the cytosol. Aspartate transaminase (EC 2.6.1.1), encoded by WP_067654544.1.
- L-Alanine + Oxaloacetate ⇌ L-Aspartate + Pyruvate in the cytosol. E L-alanine-alpha-keto acid aminotransferase (EC 2.6.1.12), encoded by WP_067659477.1.
- L-Aspartate + ATP + L-Glutamine + H2O → AMP + L-Asparagine + L-Glutamate + H+ + Diphosphate in the cytosol. Asparagine synthase (glutamine-hydrolysing) (EC 6.3.5.4), encoded by WP_067657341.1.
- L-Asparagine + H2O → L-Aspartate + Ammonium in the cytosol. L-asparaginase (EC 3.5.1.38), encoded by WP_067654494.1 or WP_067664726.1 or WP_082766558.1.
- L-Aspartate → Fumarate + Ammonium in the cytosol. L-aspartase (EC 4.3.1.1), encoded by WP_067662497.1.
- L-Asparagine + H2O → L-Aspartate + Ammonium in the periplasm. L-asparaginase (EC 3.5.1.38), encoded by WP_067654494.1.

Genes: WP_067664118.1, WP_082766792.1, WP_067665953.1, WP_067654494.1, WP_067664726.1, WP_082766558.1, WP_067657341.1, WP_067662497.1, WP_067654544.1, WP_067659477.1